A KEGG organism pathway
Organism: Sus scrofa (pig) (Eukaryotes > Animals > Mammals > Artiodactyla)
Projected from a reference pathway through KEGG orthologs, so not all of it need apply to this organism.

## Interactions and regulation (reference wiring, genes placed by orthology)
  ADIPOQ acts indirectly on SLC2A4.
  INS activates INSR.
  INSR activates IRS1 and IRS1 group (IRS1, IRS2, IRS3, IRS4).
  INSR acts indirectly on MAPK1/MAPK3.
  IRS1 group activates PIK3CD group (PIK3CD, PIK3CA, PIK3CB, PIK3R3, PIK3R2, PIK3R1).
  PIK3CD group acts indirectly on SLC2A4, MTOR and PRKCZ.
  PRKCZ inhibits IRS1 group by phosphorylation.
  MTOR inhibits IRS1 group by phosphorylation.
  IRS1 activates PIK3CD group.
  MAPK1/MAPK3 acts indirectly on IRS1 group.
  TNF acts indirectly on IKBKB, MAPK8/MAPK10/MAPK9 and MTOR.
  MAPK8/MAPK10/MAPK9 inhibits IRS1 group by phosphorylation.
  MAPK8/MAPK10/MAPK9 is linked to Fatty acid (relation type not given).
  IKBKB inhibits IRS1 group by phosphorylation.
  IKBKB is linked to Fatty acid (relation type not given).
  SOCS1 group (SOCS1, SOCS2, SOCS3, SOCS4) inhibits IRS1 group and INSR.
  PRKCE/PRKCD inhibits IRS1 group by phosphorylation.
  PRKCE/PRKCD is linked to D-Glucose (relation type not given).
  PDX1 induces expression of INS.
  ABCC8 is linked to ATP (relation type not given).
  ABCC8 acts indirectly on CACNA1A group (CACNA1A, CACNA1B, CACNA1C, CACNA1D, CACNA1E, CACNA1G).
  CACNA1A group is linked to INS via Calcium cation.
  KCNJ11 is linked to ATP and Potassium cation (relation type not given).
  KCNJ11 acts indirectly on CACNA1A group.
  MAFA induces expression of INS.
  SLC2A2 is linked to D-Glucose (relation type not given).
  HK2 group (HK2, HK3, HKDC1, HK1, GCK) is linked to D-Glucose (relation type not given).
  HK2 group acts indirectly on PKM/PKLR.
  PKM/PKLR is linked to Pyruvate (relation type not given).

## Genes
  INS (397415): insulin precursor [K04526]
  INSR (396755): insulin receptor isoform X1 [K04527; EC 2.7.10.1]
  IRS1 (100512686): insulin receptor substrate 1 [K16172]
  IRS2 (110255858): LOW QUALITY PROTEIN: insulin receptor substrate 2 [K07187]
  IRS3 (100515824): insulin receptor substrate 3 [K17445]
  IRS4 (100622674): insulin receptor substrate 4 [K17446]
  PIK3R3 (100511937): phosphatidylinositol 3-kinase regulatory subunit gamma isoform X1 [K02649]
  PIK3R2 (100739510): phosphatidylinositol 3-kinase regulatory subunit beta [K02649]
  PIK3R1 (100623707): phosphatidylinositol 3-kinase regulatory subunit alpha isoform X2 [K02649]
  PIK3CD (100518131): phosphatidylinositol 4,5-bisphosphate 3-kinase catalytic subunit delta isoform isoform X1 [K00922; EC 2.7.1.153]
  PIK3CA (100621789): phosphatidylinositol 4,5-bisphosphate 3-kinase catalytic subunit alpha isoform [K00922; EC 2.7.1.153]
  PIK3CB (100622559): phosphatidylinositol 4,5-bisphosphate 3-kinase catalytic subunit beta isoform isoform X1 [K00922; EC 2.7.1.153]
  SLC2A4 (396754): solute carrier family 2, facilitated glucose transporter member 4 [K07191]
  ADIPOQ (397660): adiponectin precursor [K07296]
  MAPK1 (100153927): mitogen-activated protein kinase 1 [K04371; EC 2.7.11.24]
  MAPK3 (445013): mitogen-activated protein kinase 3 [K04371; EC 2.7.11.24]
  MTOR (100127359): serine/threonine-protein kinase mTOR [K07203; EC 2.7.11.1]
  PRKCZ (100533200): protein kinase C zeta type [K18952; EC 2.7.11.13]
  SOCS1 (100307052): suppressor of cytokine signaling 1 [K04694]
  SOCS2 (100037966): suppressor of cytokine signaling 2 [K04695]
  SOCS3 (493186): suppressor of cytokine signaling 3 [K04696]
  SOCS4 (100302366): suppressor of cytokine signaling 4 [K04697]
  IKBKB (100101471): inhibitor of nuclear factor kappa-B kinase subunit beta [K07209; EC 2.7.11.10]
  MAPK8 (396610): mitogen-activated protein kinase 8 isoform X1 [K04440; EC 2.7.11.24]
  MAPK10 (100521736): mitogen-activated protein kinase 10 isoform X3 [K04440; EC 2.7.11.24]
  MAPK9 (396609): mitogen-activated protein kinase 9 isoform X4 [K04440; EC 2.7.11.24]
  TNF (397086): tumor necrosis factor [K03156]
  PRKCD (100622955): protein kinase C delta type isoform X2 [K06068; EC 2.7.11.13]
  PRKCE (100524932): protein kinase C epsilon type isoform X1 [K18050; EC 2.7.11.13]
  PDX1 (397288): pancreas/duodenum homeobox protein 1 [K07594]
  MAFA (100627724): LOW QUALITY PROTEIN: transcription factor MafA [K07595]
  SLC2A2 (397429): solute carrier family 2, facilitated glucose transporter member 2 [K07593]
  HK2 (494561): hexokinase-2 [K00844; EC 2.7.1.1]
  HK3 (100522855): hexokinase-3 isoform X1 [K00844; EC 2.7.1.1]
  HKDC1 (100153520): putative hexokinase HKDC1 [K00844; EC 2.7.1.1]
  HK1 (100152344): hexokinase-1 [K00844; EC 2.7.1.1]
  GCK (100514142): glucokinase isoform X1 [K12407; EC 2.7.1.2]
  PKM (100158154): pyruvate kinase PKM isoform X8 [K00873; EC 2.7.1.40]
  PKLR (100738344): pyruvate kinase PKLR isoform X1 [K12406; EC 2.7.1.40]
  KCNJ11 (100158240): ATP-sensitive inward rectifier potassium channel 11 [K05004]
  ABCC8 (100158245): LOW QUALITY PROTEIN: ATP-binding cassette sub-family C member 8 [K05032]
  CACNA1C (100518733): LOW QUALITY PROTEIN: voltage-dependent L-type calcium channel subunit alpha-1C [K04850]
  CACNA1D (100511102): voltage-dependent L-type calcium channel subunit alpha-1D isoform X14 [K04851]
  CACNA1A (100525387): LOW QUALITY PROTEIN: voltage-dependent P/Q-type calcium channel subunit alpha-1A [K04344]
  CACNA1B (102164336): LOW QUALITY PROTEIN: voltage-dependent N-type calcium channel subunit alpha-1B [K04849]
  CACNA1E (100511769): voltage-dependent R-type calcium channel subunit alpha-1E isoform X1 [K04852]
  CACNA1G (100513431): voltage-dependent T-type calcium channel subunit alpha-1G isoform X1 [K04854]

## Compounds on the reference map, across all species
ATP; Pyruvate; D-Glucose; Calcium cation; Fatty acid; Potassium cation

The pathway described above: Type II diabetes mellitus - Sus scrofa (pig)
KEGG pathway ssc04930
Class: Human Diseases > Endocrine and metabolic disease

Insulin resistance is strongly associated with type II diabetes. "Diabetogenic" factors including FFA, TNFalpha and cellular stress induce insulin resistance through inhibition of IRS1 functions. Serine/threonine phosphorylation, interaction with SOCS, regulation of the expression, modification of the cellular localization, and degradation represent the molecular mechanisms stimulated by them. Various kinases (ERK, JNK, IKKbeta, PKCzeta, PKCtheta and mTOR) are involved in this process. The development of type II diabetes requires impaired beta-cell function. Chronic hyperglycemia has been shown to induce multiple defects in beta-cells. Hyperglycemia has been proposed to lead to large amounts of reactive oxygen species (ROS) in beta-cells, with subsequent damage to cellular components including PDX-1. Loss of PDX-1, a critical regulator of insulin promoter activity, has also been proposed as an important mechanism leading to beta-cell dysfunction. Although there is little doubt as to the importance of genetic factors in type II diabetes, genetic analysis is difficult due to complex interaction among multiple susceptibility genes and between genetic and environmental factors. Genetic studies have therefore given very diverse results. Kir6.2 and IRS are two of the candidate genes. It is known that Kir6.2 and IRS play central roles in insulin secretion and insulin signal transmission, respectively.

## Related pathways
  Apoptosis; Insulin signaling pathway; Adipocytokine signaling pathway; Maturity onset diabetes of the young

## References
  Stumvoll M et al. Type 2 diabetes: principles of pathogenesis and therapy. Lancet 365:1333-46 (2005) doi:10.1016/S0140-6736(05)61032-X
  Gual P et al. Positive and negative regulation of insulin signaling through IRS-1 phosphorylation. Biochimie 87:99-109 (2005) doi:10.1016/j.biochi.2004.10.019
  Henquin JC. Triggering and amplifying pathways of regulation of insulin secretion by glucose. Diabetes 49:1751-60 (2000) doi:10.2337/diabetes.49.11.1751
  Chandra J et al. Role of apoptosis in pancreatic beta-cell death in diabetes. Diabetes 50 Suppl 1:S44-7 (2001) doi:10.2337/diabetes.50.2007.S44
  Kaneto H et al. Oxidative stress, ER stress, and the JNK pathway in type 2 diabetes. J Mol Med 83:429-39 (2005) doi:10.1007/s00109-005-0640-x
  Sakai K et al. Mitochondrial reactive oxygen species reduce insulin secretion by pancreatic beta-cells. Biochem Biophys Res Commun 300:216-22 (2003) doi:10.1016/S0006-291X(02)02832-2
  Kaneto H et al. Activation of the hexosamine pathway leads to deterioration of pancreatic beta-cell function through the induction of oxidative stress. J Biol Chem 276:31099-104 (2001) doi:10.1074/jbc.M104115200
  Matsuoka T et al. Glycation-dependent, reactive oxygen species-mediated suppression of the insulin gene promoter activity in HIT cells. J Clin Invest 99:144-50 (1997) PMID:9011569
  Sharma A et al. The reduction of insulin gene transcription in HIT-T15 beta cells chronically exposed to high glucose concentration is associated with the loss of RIPE3b1 and STF-1 transcription factor expression. Mol Endocrinol 9:1127-34 (1995) PMID:7491105
  Robertson RP. Chronic oxidative stress as a central mechanism for glucose toxicity in pancreatic islet beta cells in diabetes. J Biol Chem 279:42351-4 (2004) doi:10.1074/jbc.R400019200
  Eto K et al. Role of NADH shuttle system in glucose-induced activation of mitochondrial metabolism and insulin secretion. Science 283:981-5 (1999) PMID:9974390
  Novelli M et al. Metabolic and functional studies on isolated islets in a new rat model of type 2 diabetes. Mol Cell Endocrinol 175:57-66 (2001) doi:10.1016/S0303-7207(01)00400-2
  Yang SN and Berggren PO. Beta-cell CaV channel regulation in physiology and pathophysiology. Am J Physiol Endocrinol Metab 288:E16-28 (2005) doi:10.1152/ajpendo.00042.2004
